EMBL GEMs Acidimicrobium ferrooxidans DSM 10331, a genome-scale metabolic model of Acidimicrobium ferrooxidans DSM 10331: subsystems with one or two reactions
The model file names no subsystems; reactions are grouped by the subsystem or pathway that their identifiers have in BiGG, VMH, KEGG or MetaCyc, so a group may be only a fragment of its pathway.

Ubiquinone and other terpenoid-quinone biosynthesis
- 2-Oxoglutarate + H+ + Isochorismate → 2-Succinyl-6-hydroxy-2,4-cyclohexadiene-1-carboxylate + CO2 + Pyruvate in the cytosol. 2 succinyl 6 hydroxy 2 4 cyclohexadiene 1 carboxylate synthase (EC 2.2.1.9, 2.5.1.64, 4.1.1.71), encoded by WP_083769369.1.

Benzoate degradation
- Coenzyme A + 3-Oxoadipyl-CoA → Acetyl-CoA + Succinyl-CoA in the cytosol. 3-oxoadipyl-CoA thiolase (EC 2.3.1.174), encoded by WP_012784175.1 or WP_015798780.1.

Aminosugars metabolism
- N-Acetyl-D-glucosamine 6-phosphate ⇌ N-Acetyl-D-glucosamine 1-phosphate in the cytosol. Phosphoacetylglucosamine mutase (EC 5.4.2.3), encoded by WP_015797900.1.

Nucleotide Metabolism
- AMP + Inorganic triphosphate ⇌ ADP + Diphosphate in the cytosol. Adenylate kinase (Inorganic triphosphate) (EC 2.7.4.3), encoded by WP_015797888.1.
- ATP + Ammonium + UTP → ADP + CTP + 2 H+ + Phosphate in the cytosol. CTP synthase  NH3 (EC 6.3.4.2), encoded by WP_015798554.1.

Nucleotides
- DAMP + DATP ⇌ 2 DADP in the cytosol. Adenylate kinase (d form), encoded by WP_015797888.1.

Transport of unknown mechanism
- Acetamide [extracellular space] ⇌ Acetamide [cytosol]. Acetamide transport, extracellular, no gene assigned.

Thiamine metabolism
- 5-amino-1-(5-phospho-D-ribosyl)imidazole + 2 H+ → 4-Amino-5-hydroxymethyl-2-methylpyrimidine + Glycolaldehyde + Phosphate in the cytosol. 4 amino 5 hydroxymethyl 2 methylpyrimidine synthetase, encoded by WP_015799250.1.
- H2O + Thiamin → 4-Amino-5-hydroxymethyl-2-methylpyrimidine + 4-Methyl-5-(2-hydroxyethyl)-thiazole + H+ in the cytosol. Thiaminase (EC 3.5.99.2), no gene assigned.

Coenzymes and prosthetic groups
- 5-amino-1-(5-phospho-D-ribosyl)imidazole + H2O → 4-Amino-5-hydroxymethyl-2-methylpyrimidine + Glycolaldehyde + 0.5 O2 + Phosphate in the cytosol. 4 amino 5 hydroxymethyl 2 methylpyrimidine synthetase, encoded by WP_015799250.1.

IMP Biosynthesis
- 5-amino-1-(5-phospho-D-ribosyl)imidazole + CO2 ⇌ 5-amino-1-(5-phospho-D-ribosyl)imidazole-4-carboxylate + H+ in the cytosol. Phosphoribosylaminoimidazole carboxylase (EC 4.1.1.21), encoded by (WP_015798880.1 and WP_015798881.1) or (WP_015798880.1 and WP_015799161.1).

Glycerolipid metabolism
- D-Glyceraldehyde + H+ + Nicotinamide adenine dinucleotide phosphate - reduced → Glycerol + Nicotinamide adenine dinucleotide phosphate in the cytosol. Alcohol dehydrogenase  glycerol  NADP (EC 1.1.1.72), encoded by WP_015797740.1 or WP_015798155.1.
- ATP + Dihydroxyacetone → ADP + Dihydroxyacetone phosphate + H+ in the cytosol. Dihydroxyacetone kinase (EC 2.7.1.29), encoded by WP_015798311.1.

Other Amino Acid Metabolism
- H2O + Acetamide → Acetate + Ammonium in the cytosol. Amidase (EC 3.5.1.4), encoded by WP_015797706.1.
- Choline + Nicotinamide adenine dinucleotide → Betaine aldehyde + H+ + Nicotinamide adenine dinucleotide - reduced in the cytosol. Choline dehydrogenase (EC 1.1.1.1), encoded by WP_015798510.1.

Ubiquinone Biosynthesis
- 2-Demethylmenaquinone 8 + S-Adenosyl-L-methionine + H+ → S-Adenosyl-L-homocysteine + Menaquinol 8 in the cytosol. S-adenosylmethione:2-demthylmenaquinone methyltransferase (menaquinone 8), encoded by WP_083769251.1.

beta-Alanine metabolism
- Beta-Alanine + Pyruvate ⇌ L-Alanine + Malonate semialdehyde in the cytosol. B alanine pyruvate aminotransferase (EC 2.6.1.18), no gene assigned.

Alternate Carbon and Nitrogen source, Amines and Polyamines Metabolism
- Betaine aldehyde + H2O + Nicotinamide adenine dinucleotide phosphate → Glycine betaine + 2 H+ + Nicotinamide adenine dinucleotide phosphate - reduced in the cytosol. Betaine-aldehyde dehydrogenase (EC 1.2.1.8), no gene assigned.

Pyrimidine metabolism
- CTP + H+ + H2O → Ammonium + UTP in the cytosol. DCTP deaminase (EC 3.5.4.13), encoded by WP_012784146.1.
- H+ + IDP + Phosphoenolpyruvate → ITP + Pyruvate in the cytosol. Pyruvate kinase(5) (EC 2.7.1.40), encoded by WP_015798533.1.

Riboflavin metabolism
- GTP + 3 H2O → Formate + 2 H+ + Diphosphate + 2 5 Diamino 6 hydroxy 4 5 phosphoribosylamino pyrimidine in the cytosol. GTP cyclohydrolase II, encoded by WP_015799078.1.
- H+ + H2O + 2 5 Diamino 6 hydroxy 4 5 phosphoribosylamino pyrimidine → 5-Amino-6-(5'-phosphoribosylamino)uracil + Ammonium in the cytosol. Diaminohydroxyphosphoribosylaminopyrimidine deaminase, encoded by WP_015799080.1.

Fatty acid synthesis
- 3 H+ + Malonyl-[acyl-carrier protein] + Myristoyl-ACP (n-C14:0ACP) + 2 Nicotinamide adenine dinucleotide phosphate - reduced → Acyl carrier protein + CO2 + H2O + 2 Nicotinamide adenine dinucleotide phosphate + Palmitoyl-ACP (n-C16:0ACP) in the cytosol. Fatty acid biosynthesis (n-C16:0), no gene assigned.

Carbohydrates and related molecules
- H2O + Formamide → Formate + Ammonium in the cytosol. FORAMD (EC 3.5.1.49), encoded by WP_015798864.1.
- 2-Methylcitrate ⇌ Methylisocitrate in the cytosol. Methyl cis aconitase, no gene assigned.

Galactose metabolism
- Alpha-D-Galactose 1-phosphate + H+ + UTP ⇌ Diphosphate + UDPgalactose in the cytosol. Galactose 1 phosphate uridylyltransferase (EC 2.7.7.64), encoded by WP_015797965.1.

Glycine, serine and threonine metabolism
- Glycine + H+ + Lipoylprotein → CO2 + S Aminomethyldihydrolipoylprotein in the cytosol. Glycine-cleavage complex (EC 1.4.4.2), encoded by WP_015798537.1 and WP_083769442.1.

One carbon pool by folate
- 5,6,7,8-Tetrahydrofolate + S Aminomethyldihydrolipoylprotein → 5,10-Methylenetetrahydrofolate + Ammonium + Dihydrolipolprotein in the cytosol. Glycine cleavage complex (EC 2.1.2.10), encoded by WP_015798539.1.

Glyoxylate Metabolism
- 2 Glyoxylate + H+ → 2-Hydroxy-3-oxopropanoate + CO2 in the cytosol. Glyoxalate carboligase (EC 4.1.1.47), no gene assigned.
- ATP + (R)-Glycerate → 3-Phospho-D-glycerate + ADP + H+ in the cytosol. Glycerate kinase (EC 2.7.1.31), encoded by WP_083769192.1.

Glyoxylate and dicarboxylate metabolism
- Glycolate + O2 → Glyoxylate + Hydrogen peroxide in the cytosol. Glycolate oxidase (EC 1.1.3.15), encoded by WP_015798503.1 or WP_015799380.1 or (WP_015798770.1 and WP_015798771.1 and WP_015798772.1).
- Glyoxylate + H2O + Nicotinamide adenine dinucleotide → 2 H+ + Nicotinamide adenine dinucleotide - reduced + Oxalate in the cytosol. Glyoxylate oxidase, no gene assigned.

Nitrogen metabolism
- CO2 + 5,10-Methylenetetrahydrofolate + Nicotinamide adenine dinucleotide - reduced + Ammonium → Glycine + Nicotinamide adenine dinucleotide + 5,6,7,8-Tetrahydrofolate in the cytosol. GLYCL 2 (EC 2.1.2.10), encoded by WP_015798539.1.

Calvin cycle/Pentose phosphate pathway
- (R)-S-Lactoylglutathione ⇌ Reduced glutathione + Methylglyoxal in the cytosol. Glyoxalase I; Ni-dependent (EC 4.4.1.5), no gene assigned.
- ATP + D-Ribulose 5-phosphate → ADP + H+ + D-Ribulose 1,5-bisphosphate in the cytosol. Phosphoribulokinase (EC 2.7.1.19), encoded by WP_015797641.1.

Glutathione metabolism
- 2 Reduced glutathione + Hydrogen peroxide → Oxidized glutathione + 2 H2O in the cytosol. Glutathione peridoxase (EC 1.11.1.9), encoded by WP_015798619.1.

Putative Transporters
- 3-hydroxycinnamic acid [extracellular space] + H+ [extracellular space] ⇌ 3-hydroxycinnamic acid [cytosol] + H+ [cytosol]. 3-hydroxycinnamic acid transport via proton symport, reversible, encoded by WP_015797964.1.
- 3-(3-hydroxy-phenyl)propionate [extracellular space] + H+ [extracellular space] ⇌ 3-(3-hydroxy-phenyl)propionate [cytosol] + H+ [cytosol]. 3-(3-hydroxyphenyl)propionate transport via proton symport, reversible, encoded by WP_015797964.1.

Butanoate metabolism
- CO2 + H2O ⇌ H+ + Bicarbonate in the cytosol. HCO3 equilibration reaction (EC 4.2.1.1), spontaneous (no gene).

Terpenoid backbone biosynthesis
- Hydroxymethylglutaryl CoA → Acetoacetate + Acetyl-CoA in the cytosol. Hydroxymethylglutaryl-CoA lyase (EC 4.1.3.4), encoded by WP_015798565.1.

Citrate cycle (TCA cycle)
- Isocitrate + Nicotinamide adenine dinucleotide ⇌ 2-Oxoglutarate + CO2 + Nicotinamide adenine dinucleotide - reduced in the cytosol. Isocitrate dehydrogenase (NAD) (EC 1.1.1.41), encoded by WP_015799363.1.

Starch and sucrose metabolism
- H2O + Maltose → 2 D-Glucose in the cytosol. Alpha glucosidase (EC 3.2.1.20), encoded by WP_015798738.1.

Fructose and mannose metabolism
- GTP + H+ + D-Mannose 1-phosphate → GDP-D-mannose + Diphosphate in the cytosol. Mannose 1 phosphate guanylyltransferase (EC 2.7.7.13), encoded by WP_015798177.1 or WP_015798542.1.
- Nicotinamide adenine dinucleotide + D-Sorbitol → D-Fructose + H+ + Nicotinamide adenine dinucleotide - reduced in the cytosol. D sorbitol dehydrogenase  D fructose producing (EC 1.1.1.15), encoded by WP_015798838.1.

Inositol phosphate metabolism
- D-Glucose 6-phosphate → 1D-myo-Inositol 1-phosphate in the cytosol. Myo Inositol 1 phosphate synthase (EC 5.5.1.4), encoded by WP_012784131.1.

1 2 Propanediol Catabolism
- Coenzyme A + Nicotinamide adenine dinucleotide + Propanal ⇌ H+ + Nicotinamide adenine dinucleotide - reduced + Propanoyl-CoA in the cytosol. Methylmalonate-semialdehyde dehydrogenase (propanol) (EC 1.2.1.87), encoded by WP_015798370.1.

Inositol Metabolism
- Coenzyme A + Malonate semialdehyde + Nicotinamide adenine dinucleotide → Acetyl-CoA + CO2 + Nicotinamide adenine dinucleotide - reduced in the cytosol. Methylmalonate-semialdehyde dehydrogenase (malonic semialdehyde) (EC 1.2.1.27), encoded by WP_015798370.1.

Energy Metabolism
- Flavin adenine dinucleotide reduced + 2 Nicotinamide adenine dinucleotide + Ferredoxin (reduced form 4:2) ⇌ Flavin adenine dinucleotide oxidized + 2 Nicotinamide adenine dinucleotide - reduced + Ferredoxin (oxidized form 4:2) in the cytosol. NAD:FAD oxidoreductase, no gene assigned.
- 3 H+ [cytosol] + Nicotinamide adenine dinucleotide - reduced [cytosol] + Ubiquinone [cytosol] → Nicotinamide adenine dinucleotide [cytosol] + 2 H+ [extracellular space] + Ubiquinol [cytosol]. NADH dehydrogenase, encoded by WP_015797837.1.

Nicotinate and nicotinamide metabolism
- H+ + Nicotinate + 5-Phospho-alpha-D-ribose 1-diphosphate → Nicotinate D-ribonucleotide + Diphosphate in the cytosol. NAPRTase (EC 2.4.2.11), encoded by WP_015798960.1.

Other
- H+ + Ammonia ⇌ Ammonium in the cytosol. Ammomnium proton dissociation, spontaneous (no gene).

Biomass and maintenance functions
- ATP + H2O → ADP + H+ + Phosphate in the cytosol. Nucleoside-triphosphatase (ATP) (EC 3.6.4.9), encoded by WP_015798341.1 or WP_015799340.1.
- ATP + H2O → ADP + H+ + Phosphate in the cytosol. ATP maintenance requirement (EC 3.6.1.15, 3.6.1.3, 3.6.1.5), spontaneous (no gene).

TCA cycle
- ATP + Bicarbonate + Pyruvate → ADP + H+ + Oxaloacetate + Phosphate in the cytosol. Pyruvate carboxylase (EC 6.4.1.1), encoded by WP_015798299.1.
- Nicotinamide adenine dinucleotide + Dihydrolipoamide → H+ + Nicotinamide adenine dinucleotide - reduced + Lipoamide in the cytosol. Pyruvate dehydrogenase (dihydrolipoamide dehydrogenase) reversible (EC 1.8.1.4), encoded by WP_015797765.1 or WP_015798156.1 or WP_015798261.1.

Gluconeogenesis
- H+ + Pyruvate + Lipoamide → CO2 + S-Acetyldihydrolipoamide in the cytosol. Pyruvate dehydrogenase (lipoamide) (EC 1.2.4.1), encoded by WP_015797765.1 or WP_015798152.1.
- Coenzyme A + S-Acetyldihydrolipoamide ⇌ Acetyl-CoA + Dihydrolipoamide in the cytosol. Pyruvate dehydrogenase (dihydrolipoamide) reversible (EC 2.3.1.12), no gene assigned.

NAD Metabolism
- Phosphate + N Ribosylnicotinamide C11H15N2O5 ⇌ H+ + Nicotinamide + Alpha-D-Ribose 1-phosphate in the cytosol. Purine nucleoside phosphorylase (EC 2.4.2.1), no gene assigned.

Respiration
- ATP + Diphosphate → ADP + Inorganic triphosphate in the cytosol. Polyphosphate kinase, encoded by WP_015798275.1 or WP_049755536.1.
- ATP + Phosphate → ADP + Diphosphate in the cytosol. Polyphosphate kinase, encoded by WP_015798275.1.

CoA Biosynthesis
- D-4'-Phosphopantothenate + ATP + L-Cysteine → N-((R)-4-Phosphopantothenoyl)-L-cysteine + AMP + H+ + Diphosphate in the cytosol. 4'-Phosphopantothenate:L-cysteine ligase (EC 6.3.2.5), encoded by WP_015799088.1.

Nucleotides and nucleic acids
- ATP + 2-(Formamido)-N1-(5-phospho-D-ribosyl)acetamidine → ADP + 5-amino-1-(5-phospho-D-ribosyl)imidazole + H+ + Phosphate in the cytosol. Phosphoribosylaminoimidazole synthetase (EC 6.3.3.1), encoded by WP_083769411.1.

Carbon fixation
- O2 + D-Ribulose 1,5-bisphosphate → 2-Phosphoglycolate + 3-Phospho-D-glycerate + 2 H+ in the cytosol. Ribulose-bisphosphate carboxylase (EC 4.1.1.39), encoded by WP_012784207.1 and WP_015797594.1.

Secondary transporters
- H+ [extracellular space] + D-Sorbitol [extracellular space] → H+ [cytosol] + D-Sorbitol [cytosol]. D sorbitol transport in via proton symport, no gene assigned.

Cofactor Metabolism
- Isochorismate + Succinic semialdehyde → 2-Succinyl-6-hydroxy-2,4-cyclohexadiene-1-carboxylate + Pyruvate in the cytosol. SHCHCS, encoded by WP_083769369.1.

Oxidoreduction of electron transfer metabolites
- H+ + Nicotinamide adenine dinucleotide phosphate - reduced + Succinyl-CoA ⇌ Coenzyme A + Nicotinamide adenine dinucleotide phosphate + Succinic semialdehyde in the cytosol. Succinyl-coA reductase (NADPH) (EC 1.2.1.76), encoded by WP_015798620.1.

Phosphate and sulfur
- 4 H+ + 3 Nicotinamide adenine dinucleotide phosphate - reduced + Sulfite → 3 H2O + Hydrogen sulfide + 3 Nicotinamide adenine dinucleotide phosphate in the cytosol. Sulfite reductase  NADPH2 (EC 1.8.1.2), no gene assigned.

Lipopolysaccharide biosynthesis
- DTDP-L-rhamnose + Nicotinamide adenine dinucleotide phosphate ⇌ DTDP-4-dehydro-6-deoxy-L-mannose + H+ + Nicotinamide adenine dinucleotide phosphate - reduced in the cytosol. DTDP-4-dehydrorhamnose reductase (EC 1.1.1.133), encoded by WP_083769229.1.

Cofactor and Prosthetic Group Metabolism
- Hydrogen peroxide + Reduced thioredoxin → 2 H2O + Oxidized thioredoxin in the cytosol. Hydrogen peroxide reductase (thioredoxin) (EC 1.11.1.16), encoded by WP_015798619.1 or (WP_012784125.1 and WP_015797736.1) or (WP_015797736.1 and WP_015798721.1) or (WP_015797736.1 and WP_015798962.1).

Nucleotide interconversion
- DUMP + Reduced FMN + 5,10-Methylenetetrahydrofolate → DTMP + FMN + 5,6,7,8-Tetrahydrofolate in the cytosol. TMDSf (EC 2.1.1.45), no gene assigned.

Tryptophan metabolism
- 2-Oxoglutarate + L-Tryptophan ⇌ L-Glutamate + Indolepyruvate in the cytosol. Tryptophan transaminase (EC 2.6.1.27), encoded by WP_015798321.1 or WP_015798368.1.